# RNA degradation - Streptomyces olivoreticuli
KEGG pathway sov03018
Organism: Streptomyces olivoreticuli (Prokaryotes > Bacteria > Actinomycetota > Streptomyces)
Projected from a reference pathway through KEGG orthologs, so not all of it need apply to this organism.
Class: Genetic Information Processing > Folding, sorting and degradation

Genes
QZH56_24480: Rne/Rng family ribonuclease [K08300; EC 3.1.26.12]
eno (QZH56_21915): phosphopyruvate hydratase [K01689; EC 4.2.1.11]
QZH56_08030: polyribonucleotide nucleotidyltransferase [K00962; EC 2.7.7.8]
QZH56_07665: RecQ family ATP-dependent DNA helicase [K03654; EC 5.6.2.4]
recQ (QZH56_20940): DNA helicase RecQ [K03654; EC 5.6.2.4]
rho (QZH56_09890): transcription termination factor Rho [K03628]
QZH56_07990: ribonuclease J [K12574; EC 3.1.-.-]
dnaK (QZH56_18740): molecular chaperone DnaK [K04043]
groL (QZH56_13350): chaperonin GroEL [K04077; EC 5.6.1.7]
groL (QZH56_20520): chaperonin GroEL [K04077; EC 5.6.1.7]
QZH56_13945: RNA degradosome polyphosphate kinase [K00937; EC 2.7.4.1]
QZH56_17675: CCA tRNA nucleotidyltransferase [K00974; EC 2.7.7.72, 3.1.3.-, 3.1.4.-]
